Shewanella dokdonensis DSM 23626
================================

Carbohydrate-active enzymes of this genome, by CAZy family (locus or protein name [GenBank protein]).
Taxonomy ID: 712036
Lineage: cellular organisms; Bacteria; Pseudomonadati; Pseudomonadota; Gammaproteobacteria; Alteromonadales; Shewanellaceae; Shewanella
Glycoside Hydrolases (GH) in 18 proteins; GlycosylTransferases (GT) in 21 proteins; Carbohydrate Esterases (CE) in 2 proteins; Carbohydrate-Binding Modules (CBM) in 2 proteins

GH2 (2): KHX94_06910 [QVK24268.1]; KHX94_06905 [QVK24267.1]
GH13 (1): KHX94_14110 [QVK22479.1]
GH23 (2): KHX94_16420 (MltF) [QVK22789.1]; KHX94_08350 [QVK24795.1]
GH27 (1): KHX94_05135 [QVK24012.1]
GH73 (1): KHX94_03145 (FlgJ) [QVK23717.1]
GH77 (2): KHX94_04345 (fragment) [QVK23891.1]; KHX94_04340 (fragment) [QVK23890.1]
GH103 (2): KHX94_14590 (MltB) [QVK22540.1]; KHX94_17580 [QVK22948.1]
GH146 (1): KHX94_06775 [QVK24248.1]
GH147 (1): KHX94_00795 (fragment) [QVK23381.1]
GH186 (1): KHX94_18030 [QVK23004.1]
GHnc (4): KHX94_18795 [QVK23110.1]; KHX94_15875 [QVK24905.1]; KHX94_14585 [QVK24879.1]; KHX94_17350 (MltG) [QVK22915.1]
GT1 (1): KHX94_10765 [QVK21973.1]
GT2 (6): KHX94_18035 (MdoH) [QVK23005.1]; KHX94_10210 [QVK21903.1]; KHX94_02805 [QVK23667.1]; KHX94_09240 [QVK24806.1]; KHX94_02840 [QVK23671.1]; KHX94_02865 [QVK23675.1]
GT4 (8): KHX94_09245 [QVK24587.1]; KHX94_02775 (fragment) [QVK23663.1]; KHX94_02760 [QVK23661.1]; KHX94_02830 (fragment) [QVK23669.1]; KHX94_02770 (fragment) [QVK23662.1]; KHX94_02845 (fragment) [QVK23672.1]; KHX94_14080 (fragment) [QVK22473.1]; KHX94_14075 (fragment) [QVK22472.1]
GT19 (1): KHX94_15510 (LpxB) [QVK22665.1]
GT28 (1): KHX94_07415 (MurG) [QVK24786.1]
GT51 (3): KHX94_04970 (MrcB) [QVK23990.1]; KHX94_05665 (MtgA) [QVK24084.1]; KHX94_10360 [QVK21920.1]
GT104 (1): KHX94_18390 (EarP) [QVK23051.1]
CE4 (1): KHX94_01050 [QVK23416.1]
CE11 (1): KHX94_07390 (LpxC) [QVK24324.1]
CBM32 (1): KHX94_12660 [QVK22264.1]
CBM50 (1): KHX94_15775 [QVK24901.1]